# Non-homologous end-joining - Streptomyces vinaceus
KEGG pathway svn03450
Organism: Streptomyces vinaceus (Prokaryotes > Bacteria > Actinomycetota > Streptomyces)
Genes are placed on KEGG's reference pathway by orthology. The organism may not use every step.
Class: Genetic Information Processing > Replication and repair

Nonhomologous end joining (NHEJ) eliminates DNA double-strand breaks (DSBs) by direct ligation. NHEJ involves binding of the KU heterodimer to double-stranded DNA ends, recruitment of DNA-PKcs (MRX complex in yeast), processing of ends, and recruitment of the DNA ligase IV (LIG4)-XRCC4 complex, which brings about ligation. A recent study shows that bacteria accomplish NHEJ using just two proteins (Ku and DNA ligase), whereas eukaryotes require many factors. NHEJ repairs DSBs at all stages of the cell cycle, bringing about the ligation of two DNA DSBs without the need for sequence homology, and so is error-prone.

## Genes
- CP980_11055: Ku protein [K10979]
- CP980_11050: ATP-dependent DNA ligase [K01971; EC 6.5.1.1]
